A KEGG organism pathway
Organism: Agreia sp. COWG (Prokaryotes > Bacteria > Actinomycetota > Agreia)
Derived from the reference map by orthology, which does not show that the pathway is active here.

[Reactions]
Digalactosylceramide => Galactosylceramide. Digalactosylceramide + H2O <=> Galactosylceramide + D-Galactose (R04019, EC 3.2.1.22). Catalysed by alpha-galactosidase: AGREI_1117, rafA (AGREI_1980).
alpha-D-Galactosyl-(1->4)-beta-D-galactosyl-(1->4)-beta-D-glucosyl-(1<->1)-ceramide => Lactosylceramide. alpha-D-Galactosyl-(1->4)-beta-D-galactosyl-(1->4)-beta-D-glucosyl-(1<->1)-ceramide + H2O <=> D-Galactose + Lactosylceramide (R03618, EC 3.2.1.22). Catalysed by alpha-galactosidase: AGREI_1117, rafA.

This pathway is Sphingolipid metabolism - Agreia sp. COWG.
KEGG pathway agx00600
Class: Metabolism > Lipid metabolism
